# Taurine and hypotaurine metabolism - Cronobacter turicensis
KEGG pathway ctu00430
Organism: Cronobacter turicensis (Prokaryotes > Bacteria > Enterobacteria > Cronobacter)
The steps and any description are KEGG's general ones. This genome's genes are matched to them by orthology.
Class: Metabolism > Metabolism of other amino acids

Phosphate acetyltransferase-acetate kinase pathway, acetyl-CoA => acetate (module M00579, complete in this genome)
(1) Acetyl-CoA <=> Acetyl phosphate. Acetyl-CoA + Orthophosphate <=> CoA + Acetyl phosphate (R00230, EC 2.3.1.8). Catalysed by phosphate acetyltransferase: pta (CTU_29230).
(2) Acetyl phosphate <=> Acetate. ATP + Acetate <=> ADP + Acetyl phosphate (R00315, EC 2.7.2.1). Catalysed by acetate kinase: ackA (CTU_29220).

Further reactions
- Taurine => 5-L-Glutamyl-taurine. (5-L-Glutamyl)-peptide + Taurine <=> Peptide + 5-L-Glutamyl-taurine (R01687, EC 2.3.2.2). Catalysed by gamma-glutamyltranspeptidase / glutathione hydrolase: ggt (CTU_39520).
- Taurine => Aminoacetaldehyde + Sulfite. Taurine + 2-Oxoglutarate + Oxygen <=> Sulfite + Aminoacetaldehyde + Succinate + CO2 (R05320, EC 1.14.11.17). Catalysed by taurine dioxygenase: tauD (CTU_09410).

Modules complete in this genome
- Phosphate acetyltransferase-acetate kinase pathway, acetyl-CoA => acetate (M00579)
